FAD biosynthesis in Cognatiyoonia koreensis

Class: Cofactor biosynthesis. Proteins placed by automatic annotation (unreviewed entries).

Sub-pathway: FAD from FMN
Step 1 of 1: FAD synthase (EC 2.7.7.2); riboflavin kinase (EC 2.7.1.26). Genes: SAMN04488515_0283 (A0A1I0MYC6)
  FMN + ATP + H(+) = FAD + diphosphate [RHEA:17237]
  riboflavin + ATP = FMN + ADP + H(+) [RHEA:14357]
